Organism: Epilithonimonas hungarica. Proteins placed by automatic annotation (unreviewed entries).

Sub-pathway: 2-amino-4-hydroxy-6-hydroxymethyl-7,8-dihydropteridine diphosphate from 7,8-dihydroneopterin triphosphate
Step 3 of 4: dihydroneopterin aldolase (EC 4.1.2.25). Genes: SAMN05421825_0531 (A0A1G7GP71)
  7,8-dihydroneopterin = 6-hydroxymethyl-7,8-dihydropterin + glycolaldehyde [RHEA:10540]

Sub-pathway: 7,8-dihydrofolate from 2-amino-4-hydroxy-6-hydroxymethyl-7,8-dihydropteridine diphosphate and 4-aminobenzoate
Step 1 of 2: dihydropteroate synthase (EC 2.5.1.15). Genes: SAMN05421825_2569 (A0A1G7R5W5)
  (7,8-dihydropterin-6-yl)methyl diphosphate + 4-aminobenzoate = 7,8-dihydropteroate + diphosphate [RHEA:19949]

Sub-pathway: 5,6,7,8-tetrahydrofolate from 7,8-dihydrofolate
Step 1 of 1: dihydrofolate reductase (EC 1.5.1.3). Genes: SAMN05421825_0693 (A0A1G7H615)
  (6S)-5,6,7,8-tetrahydrofolate + NADP(+) = 7,8-dihydrofolate + NADPH + H(+) [RHEA:15009]

Not placed at a step:
Other members. Genes: SAMN05421825_2102 (A0A1G7NV79)

Pathway: tetrahydrofolate biosynthesis (cofactor biosynthesis) in Epilithonimonas hungarica.
